Organism: Amazona collaria. Proteins placed by automatic annotation (unreviewed entries).

Sub-pathway: 5-amino-1-(5-phospho-D-ribosyl)imidazole from N(2)-formyl-N(1)-(5-phospho-D-ribosyl)glycinamide
Step 2 of 2: phosphoribosylformylglycinamidine cyclo-ligase (EC 6.3.3.1); phosphoribosylamine--glycine ligase (EC 6.3.4.13); phosphoribosylglycinamide formyltransferase 1 (EC 2.1.2.2). Genes: ENSACOG00000014642.1 (A0A8B9G8C4)
  2-formamido-N(1)-(5-O-phospho-beta-D-ribosyl)acetamidine + ATP = 5-amino-1-(5-phospho-beta-D-ribosyl)imidazole + ADP + phosphate + H(+) [RHEA:23032]
  5-phospho-beta-D-ribosylamine + glycine + ATP = N(1)-(5-phospho-beta-D-ribosyl)glycinamide + ADP + phosphate + H(+) [RHEA:17453]
  N(1)-(5-phospho-beta-D-ribosyl)glycinamide + (6R)-10-formyltetrahydrofolate = N(2)-formyl-N(1)-(5-phospho-beta-D-ribosyl)glycinamide + (6S)-5,6,7,8-tetrahydrofolate + H(+) [RHEA:15053]

Sub-pathway: 5-amino-1-(5-phospho-D-ribosyl)imidazole-4-carboxamide from 5-amino-1-(5-phospho-D-ribosyl)imidazole-4-carboxylate
Step 2 of 2: adenylosuccinate lyase (EC 4.3.2.2). Genes: ENSACOG00000013356.1 (A0A8B9G8A3)
  N(6)-(1,2-dicarboxyethyl)-AMP = fumarate + AMP [RHEA:16853]
  (2S)-2-[5-amino-1-(5-phospho-beta-D-ribosyl)imidazole-4-carboxamido]succinate = 5-amino-1-(5-phospho-beta-D-ribosyl)imidazole-4-carboxamide + fumarate [RHEA:23920]
Step 2 of 2: adenylosuccinate lyase (EC 4.3.2.2). Genes: ENSACOG00000013356.1 (A0A8B9GCR2)
  (2S)-2-[5-amino-1-(5-phospho-beta-D-ribosyl)imidazole-4-carboxamido]succinate = 5-amino-1-(5-phospho-beta-D-ribosyl)imidazole-4-carboxamide + fumarate [RHEA:23920]
  N(6)-(1,2-dicarboxyethyl)-AMP = fumarate + AMP [RHEA:16853]

Sub-pathway: IMP from 5-formamido-1-(5-phospho-D-ribosyl)imidazole-4-carboxamide
Step 1 of 1: IMP cyclohydrolase (EC 3.5.4.10); phosphoribosylaminoimidazolecarboxamide formyltransferase (EC 2.1.2.3). Genes: ENSACOG00000013717.1 (A0A8B9J0L8)
  IMP + H2O = 5-formamido-1-(5-phospho-D-ribosyl)imidazole-4-carboxamide [RHEA:18445]
  (6R)-10-formyltetrahydrofolate + 5-amino-1-(5-phospho-beta-D-ribosyl)imidazole-4-carboxamide = 5-formamido-1-(5-phospho-D-ribosyl)imidazole-4-carboxamide + (6S)-5,6,7,8-tetrahydrofolate [RHEA:22192]
  10-formyldihydrofolate + 5-amino-1-(5-phospho-beta-D-ribosyl)imidazole-4-carboxamide = 5-formamido-1-(5-phospho-D-ribosyl)imidazole-4-carboxamide + 7,8-dihydrofolate [RHEA:59144]

Sub-pathway: N(1)-(5-phospho-D-ribosyl)glycinamide from 5-phospho-alpha-D-ribose 1-diphosphate
Step 1 of 2: amidophosphoribosyltransferase (EC 2.4.2.14). Genes: ENSACOG00000014024.1 (A0A8B9G6G2)
  5-phospho-beta-D-ribosylamine + L-glutamate + diphosphate = 5-phospho-alpha-D-ribose 1-diphosphate + L-glutamine + H2O [RHEA:14905]

Not placed at a step:
Other members. Genes: ENSACOG00000014040.1 (A0A8B9G614), ENSACOG00000014653.1 (A0A8B9J1N3)

Pathway: IMP biosynthesis via de novo pathway (purine metabolism) in Amazona collaria.
